Asparagine biosynthesis in Candidatus Cloacimonas acidaminovorans Evry

Genome GCF_000146065.2 (Other_Bacteria); 1 of 2 orthologous groups present.

- AsnB, Asparagine synthetase B (glutamine-hydrolyzing) (COG0367; EC 6.3.5.4): CLOAM_RS03180 (WP_015424413.1, 612 aa), CLOAM_RS07430 (WP_015425282.1, 703 aa), CLOAM_RS08115 (WP_015425417.1, 592 aa)
Not found in this genome: AsnA (COG2502)
